A KEGG organism pathway
Organism: Yersinia alsatica (Prokaryotes > Bacteria > Enterobacteria > Yersinia)
Projected from a reference pathway through KEGG orthologs, so not all of it need apply to this organism.

Reactions:
- Phenylpyruvate <=> L-Phenylalanine. L-Phenylalanine + 2-Oxoglutarate <=> Phenylpyruvate + L-Glutamate (R00694, EC 2.6.1.1, 2.6.1.57, 2.6.1.9). Catalysed by aspartate aminotransferase: N0H69_11320; histidinol-phosphate aminotransferase: hisC (N0H69_17305); aromatic-amino-acid transaminase: N0H69_04955.
- D-Phenylalanine => Phenylpyruvate. D-Phenylalanine + H2O + Quinone <=> Phenylpyruvate + Ammonia + Hydroquinone (R01374, EC 1.4.5.1). Catalysed by D-amino-acid dehydrogenase: N0H69_15005.
- L-Phenylalanine => N-Acetyl-L-phenylalanine. Acetyl-CoA + L-Phenylalanine <=> CoA + N-Acetyl-L-phenylalanine (R00693, EC 2.3.1.53). Catalysed by L-phenylalanine/L-methionine N-acetyltransferase: N0H69_00745.

Name of this pathway: Phenylalanine metabolism - Yersinia alsatica
KEGG pathway yas00360
Class: Metabolism > Amino acid metabolism
